A KEGG organism pathway
Organism: Paracoccus sp. Arc7-R13 (Prokaryotes > Bacteria > Alphaproteobacteria > Paracoccus)
The steps and any description are KEGG's general ones. This genome's genes are matched to them by orthology.

Reactions
- L-Tryptophan => L-Formylkynurenine. L-Tryptophan + Oxygen <=> L-Formylkynurenine (R00678, EC 1.13.11.11). Catalysed by tryptophan 2,3-dioxygenase: EOJ32_00505.
- 3-Hydroxy-L-kynurenine => 3-Hydroxyanthranilate. 3-Hydroxy-L-kynurenine + H2O <=> 3-Hydroxyanthranilate + L-Alanine (R02668, EC 3.7.1.3). Catalysed by kynureninase: kynU (EOJ32_03295).
- 3-Hydroxyanthranilate => Cinnavalininate. 2 3-Hydroxyanthranilate + 4 Oxygen <=> Cinnavalininate + 2 Superoxide + 2 Hydrogen peroxide + 2 H+ (R02670, EC 1.11.1.21, 1.11.1.6). Catalysed by catalase: EOJ32_05325; catalase-peroxidase: katG (EOJ32_11440).
- Indole-3-acetaldehyde => Indole-3-acetate. Indole-3-acetaldehyde + NAD+ + H2O <=> Indole-3-acetate + NADH + H+ (R02678, EC 1.2.1.3). Catalysed by aldehyde dehydrogenase (NAD+): EOJ32_03410, EOJ32_12240, EOJ32_15195.
- (Indol-3-yl)acetamide => Indole-3-acetate. (Indol-3-yl)acetamide + H2O <=> Indole-3-acetate + Ammonia (R03096, EC 3.5.1.4). Catalysed by amidase: EOJ32_12770, EOJ32_18430.
- L-Formylkynurenine => Formylanthranilate. L-Formylkynurenine + H2O <=> Formylanthranilate + L-Alanine (R03936, EC 3.7.1.3). Catalysed by kynureninase: kynU.
- L-Kynurenine => Anthranilate. L-Kynurenine + H2O <=> Anthranilate + L-Alanine (R00987, EC 3.7.1.3). Catalysed by kynureninase: kynU.
- 2-Oxoadipate => Glutaryl-CoA. 2-Oxoadipate + CoA + NAD+ <=> Glutaryl-CoA + CO2 + NADH + H+ (R01933, EC 1.2.1.-). Catalysed by dihydrolipoyl dehydrogenase: lpdA (EOJ32_08485), lpdA (EOJ32_13090), EOJ32_16400; 2-oxoglutarate dehydrogenase E2 component (dihydrolipoamide succinyltransferase): odhB (EOJ32_08500).
- Glutaryl-CoA => Crotonoyl-CoA. Glutaryl-CoA + Electron-transferring flavoprotein <=> Crotonoyl-CoA + Reduced electron-transferring flavoprotein + CO2 (R02488, EC 1.3.8.6). Catalysed by glutaryl-CoA dehydrogenase: EOJ32_12755.
- Crotonoyl-CoA => (S)-3-Hydroxybutanoyl-CoA. (S)-3-Hydroxybutanoyl-CoA <=> Crotonoyl-CoA + H2O (R03026, EC 4.2.1.17). Catalysed by 3-hydroxyacyl-CoA dehydrogenase / enoyl-CoA hydratase / 3-hydroxybutyryl-CoA epimerase: EOJ32_14475.
- (S)-3-Hydroxybutanoyl-CoA => Acetoacetyl-CoA. (S)-3-Hydroxybutanoyl-CoA + NAD+ <=> Acetoacetyl-CoA + NADH + H+ (R01975, EC 1.1.1.35). Catalysed by 3-hydroxyacyl-CoA dehydrogenase / enoyl-CoA hydratase / 3-hydroxybutyryl-CoA epimerase: EOJ32_14475.
- Acetoacetyl-CoA => Acetyl-CoA. 2 Acetyl-CoA <=> CoA + Acetoacetyl-CoA (R00238, EC 2.3.1.9). Catalysed by acetyl-CoA C-acetyltransferase: EOJ32_01020, EOJ32_01395, EOJ32_04180, EOJ32_14470.
- 5-Hydroxyindoleacetaldehyde => 5-Hydroxyindoleacetate. 5-Hydroxyindoleacetaldehyde + NAD+ + H2O <=> 5-Hydroxyindoleacetate + H+ + NADH (R04903, EC 1.2.1.3). Catalysed by aldehyde dehydrogenase (NAD+): EOJ32_03410, EOJ32_12240, EOJ32_15195.

The pathway described above: Tryptophan metabolism - Paracoccus sp. Arc7-R13
KEGG pathway parr00380
Class: Metabolism > Amino acid metabolism
